Cationic antimicrobial peptide (CAMP) resistance - Coraliomargarita akajimensis
KEGG pathway caa01503
Organism: Coraliomargarita akajimensis (Prokaryotes > Bacteria > Verrucomicrobiota > Coraliomargarita)
Projected from a reference pathway through KEGG orthologs, so not all of it need apply to this organism.
Class: Human Diseases > Drug resistance: antimicrobial

Cationic antimicrobial peptides (CAMPs) play an important role in host defense against microbial infection and are key components of the innate immune response. These are found among all classes of life ranging from prokaryotes to humans. In addition to the natural peptides, thousands of synthetic variants have been produced. CAMPs weaken the integrity of the bacterial inner and outer membranes and subsequently kill bacterial cells. On the other hand, bacteria have developed a number of mechanisms against CAMPs. These resistance mechanisms include decreased affinity to CAMPs by substitution of anionic cell surface constituents with cationic molecules; biosynthesis and crosslinking of cell envelope components; external trapping mechanisms that bind or neutralize the CAMPs by direct secretion of proteins, or the release of CAMPs binding molecules from the host cell surface; membrane efflux pumps; and production of peptidases.

Interactions and regulation (reference wiring, genes placed by orthology)
- Caka_0156 [acrA] binds Caka_2383 [acrB].
- The complex of Caka_0156 [acrA] + Caka_2383 [acrB] binds Caka_0158 [tolC]/Caka_2050 [tolC]/Caka_2582 [tolC].
- Caka_1610 [lpxA] activates KDO2-lipid A.

Genes
- Caka_0842: cell wall hydrolase/autolysin [K01448; EC 3.5.1.28]
- Caka_0888: peptidase S1 and S6 chymotrypsin/Hap [K04771; EC 3.4.21.107]
- Caka_1316: peptidase S1 and S6 chymotrypsin/Hap [K04771; EC 3.4.21.107]
- Caka_1579: protease Do [K04771; EC 3.4.21.107]
- Caka_1846: PDZ/DHR/GLGF domain protein [K04771; EC 3.4.21.107]
- Caka_2734: Peptidylprolyl isomerase [K03767; EC 5.2.1.8]
- Caka_0156: efflux transporter, RND family, MFP subunit [K03585]
- Caka_2383: transporter, hydrophobe/amphiphile efflux-1 (HAE1) family [K18138]
- Caka_0158: outer membrane efflux protein [K12340]
- Caka_2050: outer membrane efflux protein [K12340]
- Caka_2582: Outer membrane protein-like protein [K12340]
- Caka_1610: acyl-(acyl-carrier-protein)--UDP-N-acetylglucosa mineO-acyltransferase [K00677; EC 2.3.1.129]
